One subsystem of AGORA2 Herbaspirillum huttiense NFYY 53159, a genome-scale metabolic model of Herbaspirillum huttiense NFYY 53159, version 2.01: 9 reactions and 18 genes.
Reactions are grouped by the subsystem they have in other AGORA2 strains.

1. Carbamoyl-Phosphate Synthase (Glutamine-Hydrolysing), EC 6.3.5.5
   2 ATP + L-glutamine + Water + Bicarbonate -> 2 ADP + Carbamoyl phosphate + L-glutamate + 2 proton + hydrogenphosphate  (cytoplasm)
   Genes: Herbaspirillum_huttiense_NFYY_53159__.RAST.CDS.1452 and Herbaspirillum_huttiense_NFYY_53159__.RAST.CDS.1453

2. aspartate carbamoyltransferase, EC 2.1.3.2
   L-aspartate + Carbamoyl phosphate -> N-Carbamoyl-L-aspartate + proton + hydrogenphosphate  (cytoplasm)
   Genes: Herbaspirillum_huttiense_NFYY_53159__.RAST.CDS.545 or Herbaspirillum_huttiense_NFYY_53159__.RAST.CDS.4687

3. Dihydroorotase, EC 3.5.2.3
   (S)-dihydroorotate + Water <-> N-Carbamoyl-L-aspartate + proton  (cytoplasm)
   Genes: Herbaspirillum_huttiense_NFYY_53159__.RAST.CDS.4085 or Herbaspirillum_huttiense_NFYY_53159__.RAST.CDS.546

4. CTP Synthase (Glutamine), EC 6.3.4.2
   ATP + L-glutamine + Water + UTP -> ADP + CTP + L-glutamate + 2 proton + hydrogenphosphate  (cytoplasm)
   Genes: Herbaspirillum_huttiense_NFYY_53159__.RAST.CDS.3011

5. dihydoorotic acid dehydrogenase (quinone8), EC 1.3.5.2
   (S)-dihydroorotate + Ubiquinone-8 -> Orotate + Ubiquinol-8  (cytoplasm)
   Genes: Herbaspirillum_huttiense_NFYY_53159__.RAST.CDS.3429

6. Orotidine-5-phosphate pyrophosphate phosphoribosyltransferase, EC 2.4.2.10
   Orotate + 5-Phospho-alpha-D-ribose 1-diphosphate -> Orotidine 5-phosphate + Diphosphate  (cytoplasm)
   Genes: Herbaspirillum_huttiense_NFYY_53159__.RAST.CDS.5077

7. Orotidine-5-Phosphate Decarboxylase, EC 4.1.1.23
   proton + Orotidine 5-phosphate -> Carbon dioxide + UMP  (cytoplasm)
   Genes: Herbaspirillum_huttiense_NFYY_53159__.RAST.CDS.3614

8. dihydroorotic acid (menaquinone-8), EC 1.3.5.2
   (S)-dihydroorotate + Menaquinone 8 -> Menaquinol 8 + Orotate  (cytoplasm)
   Genes: Herbaspirillum_huttiense_NFYY_53159__.RAST.CDS.3429

9. yUMP synthetase, EC 4.2.1.70
   alpha-D-Ribose 5-phosphate + uracil <-> Water + Pseudouridine 5-phosphate  (cytoplasm)
   Genes: (Herbaspirillum_huttiense_NFYY_53159__.RAST.CDS.3789 and (Herbaspirillum_huttiense_NFYY_53159__.RAST.CDS.3510 or Herbaspirillum_huttiense_NFYY_53159__.RAST.CDS.2361)) or (Herbaspirillum_huttiense_NFYY_53159__.RAST.CDS.2015 and unknown gene and Herbaspirillum_huttiense_NFYY_53159__.RAST.CDS.1829 and Herbaspirillum_huttiense_NFYY_53159__.RAST.CDS.3197 and Herbaspirillum_huttiense_NFYY_53159__.RAST.CDS.3794 and Herbaspirillum_huttiense_NFYY_53159__.RAST.CDS.1470)

Subsystem: Pyrimidine synthesis